Glycolysis in Mogibacterium pumilum

Class: Carbohydrate degradation. Proteins placed by automatic annotation (unreviewed entries).

Sub-pathway: D-glyceraldehyde 3-phosphate from glycerone phosphate
Step 1 of 1: triose-phosphate isomerase (EC 5.3.1.1). Genes: tpiA (AXF17_06435, A0A223ASZ3)
  D-glyceraldehyde 3-phosphate = dihydroxyacetone phosphate [RHEA:18585]

Sub-pathway: pyruvate from D-glyceraldehyde 3-phosphate
Step 2 of 5: phosphoglycerate kinase (EC 2.7.2.3). Genes: pgk (AXF17_06440, A0A223ASY1)
  (2R)-3-phosphoglycerate + ATP = (2R)-3-phospho-glyceroyl phosphate + ADP [RHEA:14801]
Step 3 of 5: phosphoglycerate mutase (2,3-diphosphoglycerate-dependent) (EC 5.4.2.11); phosphoglycerate mutase (2,3-diphosphoglycerate-independent) (EC 5.4.2.12). Genes: gpmI (AXF17_02920, A0A223ARF0)
  (2R)-2-phosphoglycerate = (2R)-3-phosphoglycerate [RHEA:15901]
Step 4 of 5: phosphopyruvate hydratase (EC 4.2.1.11). Genes: eno (AXF17_06430, A0A223AT30)
  (2R)-2-phosphoglycerate = phosphoenolpyruvate + H2O [RHEA:10164]
